Reactions with no subsystem in Staphylococcus intermedius NCTC 11048
Subsystem of AGORA2 Staphylococcus intermedius NCTC 11048, a genome-scale metabolic model of Staphylococcus intermedius NCTC 11048, version 2.01. It holds 12 reactions and 22 genes.

1. ATP synthase (four protons for one ATP) (ATPS4), EC 3.6.3.14
   ADP [cytosol] + 4 H+ [extracellular space] + phosphate [cytosol] => ATP [cytosol] + H2O [cytosol] + 3 H+ [cytosol]
   Genes: unknown genes and SINT_RS11795 and SINT_RS11800 and SINT_RS11790 and SINT_RS11805 and SINT_RS11810 and unknown genes

2. cytochrome oxidase bd (ubiquinol-8: 2 protons) (CYTBD), EC 1.10.3.14
   2 H+ [cytosol] + 0.5 O2 [cytosol] + Ubiquinol-8 [cytosol] => H2O [cytosol] + 2 H+ [extracellular space] + Ubiquinone-8 [cytosol]
   Genes: (SINT_RS06015 and SINT_RS06020) or (SINT_RS05410 and unknown genes or (SINT_RS03575 and SINT_RS03585 and SINT_RS03590 and SINT_RS03580 and SINT_RS07740 and SINT_RS07745)

3. hydrogenase (ubiquinone-8: 2 protons) (HYD1), EC 1.12.99.6
   Hydrogen [cytosol] + 2 H+ [cytosol] + Ubiquinone-8 [cytosol] => 2 H+ [extracellular space] + Ubiquinol-8 [cytosol]
   Genes: unknown genes and SINT_RS06020 and unknown genes

4. NADH dehydrogenase (ubiquinone-8 ) (NADH5), EC 1.6.5.3
   H+ + NADH + Ubiquinone-8 => NAD+ + Ubiquinol-8  (cytosol)
   Genes: SINT_RS06285 or SINT_RS06300

5. NADH dehydrogenase (demethylmenaquinone-8 & 0 protons) (NADH9), EC 1.6.5.3
   2-Demethylmenaquinone 8 + H+ + NADH => 2-Demethylmenaquinol 8 + NAD+  (cytosol)
   Genes: SINT_RS06285 or SINT_RS06300

6. Nitrate reductase (Ubiquinol-8) (NO3R1), EC 1.7.99.4
   2 H+ [cytosol] + Nitrate [cytosol] + Ubiquinol-8 [cytosol] => H2O [cytosol] + 2 H+ [extracellular space] + Nitrite [cytosol] + Ubiquinone-8 [cytosol]
   Genes: SINT_RS04445 and SINT_RS04435 and SINT_RS04440 and SINT_RS04430

7. nitrite Reductase (NADH) (NTRIR2x), EC 1.7.1.15
   5 H+ + 3 NADH + Nitrite => 2 H2O + 3 NAD+ + Ammonium  (cytosol)
   Genes: SINT_RS11340 and unknown gene and SINT_RS11345

8. Nitrite reductase (NADP) (NTRIR2y), EC 1.7.1.4
   5 H+ + 3 NADPH + Nitrite => 2 H2O + 3 NADP+ + Ammonium  (cytosol)
   Genes: SINT_RS11340 or SINT_RS11345

9. cytochrome oxidase bd (menaquinol-8: 2 protons) (CYTBD2), EC 1.10.3.12
   2 H+ [cytosol] + Menaquinol 8 [cytosol] + 0.5 O2 [cytosol] => H2O [cytosol] + 2 H+ [extracellular space] + Menaquinone 8 [cytosol]
   Genes: SINT_RS06020 or SINT_RS06015 or SINT_RS05410

10. NADH dehydrogenase (menaquinone-8 & 0 protons) (NADH10), EC 1.6.5.3
   H+ + Menaquinone 8 + NADH => Menaquinol 8 + NAD+  (cytosol)
   Genes: SINT_RS06285 or SINT_RS06300

11. Nitrate reductase (Menaquinol-8) (NO3R2), EC 1.7.99.4
   2 H+ [cytosol] + Menaquinol 8 [cytosol] + Nitrate [cytosol] => H2O [cytosol] + 2 H+ [extracellular space] + Menaquinone 8 [cytosol] + Nitrite [cytosol]
   Genes: SINT_RS11340 or (SINT_RS04440 and SINT_RS04430 and SINT_RS04445 and SINT_RS04435)

12. bio1
   0.0079397 10-Formyltetrahydrofolate + 0.0079397 2-Demethylmenaquinone 8 + 0.0079397 5-Methyltetrahydrofolate + 0.0079397 acyl carrier protein + 0.0018061 Peptidoglycan polymer (n subunits) + 0.0079397 Adenosylcobalamin + 0.0018061 Anteisoheptadecanoyllipoteichoic acid (n=24), linked, unsubstituted + 0.0018061 Anteisoheptadecanoyllipoteichoic acid (n=24), linked, N-acetyl-D-glucosamine + 0.0018061 Anteisoheptadecanoyllipoteichoic acid (n=24), linked, D-alanine substituted + 0.0018061 Anteisoheptadecanoyllipoteichoic acid (n=24), linked, glucose substituted + 0.26756 L-alanine + 0.0079397 S-Adenosyl-L-methionine + 0.1934 L-arginine + 0.14833 L-asparagine + 0.14833 L-aspartate + 41.2914 ATP + 0.0079397 calcium(2+) + 0.0079397 Chloride + 0.0085871 cardiolipin (tetraoctadecanoyl, n-C18:0) + 0.0085871 cardiolipin (14-methyl-hexadecanoyl, anteiso-C17) + 0.0085871 cardiolipin (15-methyl-hexadecanoyl, iso-C17) + 0.0079397 CoA + 0.0079397 Co2+ + 0.026124 CTP + 0.0079397 Cu2+ + 0.056954 L-cysteine + 0.016852 dATP + 0.010025 dCTP + 0.010025 dGTP + DNA replication + 0.016852 dTTP + 0.0079397 FAD + 0.0079397 Fe2+ + 0.0079397 Fe3+ + 0.261 L-glutamine + 0.261 L-glutamate + 0.40933 Glycine + 0.0018061 glycerol teichoic acid (n=45), linked, unsubstituted + 0.0018061 glycerol teichoic acid (n=45), linked, D-ala substituted + 0.0018061 glycerol teichoic acid (n=45), linked, glucose substituted + 0.0079397 Reduced glutathione + 0.042403 GTP + 41.257 H+ + 0.081948 L-histidine + 0.0018061 Isoheptadecanoyllipoteichoic acid (n=24), linked, unsubstituted + 0.0018061 Isoheptadecanoyllipoteichoic acid (n=24), linked, N-acetyl-D-glucosamine + 0.0018061 Isoheptadecanoyllipoteichoic acid (n=24), linked, D-alanine substituted + 0.0018061 Isoheptadecanoyllipoteichoic acid (n=24), linked, glucose substituted + 0.27043 L-isoleucine + 0.0079397 potassium + 0.34746 L-leucine + 0.3237 L-lysine + 0.1135 L-methionine + 0.0079397 magnesium + 0.0079397 Mn2+ + 0.0079397 Menaquinone 8 + 0.0079397 NAD+ + 0.0079397 NADP+ + 0.0085871 phosphatidylethanolamine (dioctadecanoyl, n-C18:0) + 0.0085871 Phosphatidylethanolamine (14-methyl-hexadecanoyl, anteiso-C17) + 0.0085871 Phosphatidylethanolamine (15-methyl-hexadecanoyl, iso-C17) + 0.0085871 Phosphatidylglycerol (dioctadecanoyl, n-C18:0) + 0.0085871 Phosphatidylglycerol (14-methyl-hexadecanoyl, anteiso-C17) + 0.0085871 Phosphatidylglycerol (15-methyl-hexadecanoyl, iso-C17) + 0.17619 L-phenylalanine + 0.0079397 Protoheme + 0.16103 L-proline + Protein biosynthesis + 0.0079397 Putrescine + 0.0079397 Pyridoxal 5-phosphate + 0.0079397 Ubiquinone-8 + 0.0079397 Riboflavin + RNA transcription + 0.21675 L-serine + 0.0079397 Siroheme + 0.0079397 sulfate + 0.0079397 Spermidine + 0.0018061 Stearoyllipoteichoic acid (n=24), linked, unsubstituted + 0.0018061 Stearoyllipoteichoic acid (n=24), linked, N-acetyl-D-glucosamine + 0.0018061 Stearoyllipoteichoic acid (n=24), linked, D-alanine substituted + 0.0018061 Stearoyllipoteichoic acid (n=24), linked, glucose substituted + 0.0018061 minor teichoic acid (acetylgalactosamine glucose phosphate, n=30) + 0.001806 teichuronic acid (GlcA + GalNac, 45 repeating unit) + 0.0079397 5,6,7,8-Tetrahydrofolate + 0.0079397 Thiamine diphosphate + 0.18684 L-threonine + 0.054496 L-tryptophan + 0.11104 L-tyrosine + 0.0018061 Undecaprenyl diphosphate + 0.001806 UDP-D-glucuronate + 0.028225 UTP + 0.30772 L-valine + 0.0079397 Zinc => 0.0072242 Peptidoglycan polymer (n-1 subunits) + 41.257 ADP + 0.0079397 apoprotein + Produced biomass + 0.0079397 Cobinamide + 0.0079397 5,6-Dimethylbenzimidazole + 45.354 H2O + 41.2491 phosphate + 0.1849 Diphosphate  (cytosol)

Genes: SINT_RS11795, SINT_RS11800, SINT_RS11790, SINT_RS11805, SINT_RS11810, SINT_RS06015, SINT_RS06020, SINT_RS05410, SINT_RS03575, SINT_RS03585, SINT_RS03590, SINT_RS03580, SINT_RS07740, SINT_RS07745, SINT_RS06285, SINT_RS06300, SINT_RS04445, SINT_RS04435, SINT_RS04440, SINT_RS04430, SINT_RS11340, SINT_RS11345